L-arginine biosynthesis in Beauveria brongniartii RCEF 3172

Class: Amino-acid biosynthesis. Proteins placed by automatic annotation (unreviewed entries).

Sub-pathway: L-arginine from L-ornithine and carbamoyl phosphate
Step 3 of 3: argininosuccinate lyase (EC 4.3.2.1). Genes: BBO_05930 (A0A162JE12)
  2-(N(omega)-L-arginino)succinate = fumarate + L-arginine [RHEA:24020]

Sub-pathway: N(2)-acetyl-L-ornithine from L-glutamate
Step 1 of 4: amino-acid N-acetyltransferase (EC 2.3.1.1). Genes: BBO_06450 (A0A167BDK0)
  L-glutamate + acetyl-CoA = N-acetyl-L-glutamate + CoA + H(+) [RHEA:24292]
Step 1 of 4: amino-acid N-acetyltransferase (EC 2.3.1.1); glutamate N-acetyltransferase (EC 2.3.1.35). Genes: BBO_04569 (A0A167E770)
  L-glutamate + acetyl-CoA = N-acetyl-L-glutamate + CoA + H(+) [RHEA:24292]
  N(2)-acetyl-L-ornithine + L-glutamate = N-acetyl-L-glutamate + L-ornithine [RHEA:15349]
Step 2 of 4: acetylglutamate kinase (EC 2.7.2.8). Genes: BBO_08159 (A0A166Y6M8)
  N-acetyl-L-glutamate + ATP = N-acetyl-L-glutamyl 5-phosphate + ADP [RHEA:14629]

Not placed at a step:
Other members. Genes: BBO_08396 (A0A166XVE3), BBO_07675 (A0A166YVM2), BBO_04879 (A0A167DW86), BBO_04433 (A0A167EKN1)
